Organism: Homo sapiens
Modification: phosphorylation
Evidence: text mining, prediction, high-throughput screens or automatic expansion of pathway diagrams; not curated as such by hand; the effect may be indirect

Proteins and sites reported downstream:
1. [this protein]: Tyr573 [REACH; PMID 27270613]
2. PTK2: Tyr576 [REACH; PMID 20471961]

Upstream protein: MMP14
Protein name: Matrix metalloproteinase-14